Pathway: Biosynthesis of ansamycins - Streptomyces mirabilis
KEGG pathway smib01051
Organism: Streptomyces mirabilis (Prokaryotes > Bacteria > Actinomycetota > Streptomyces)
Genes are placed on KEGG's reference pathway by orthology. The organism may not use every step.
Only part of this genome's gene assignments is listed here.
Class: Metabolism > Metabolism of terpenoids and polyketides

Reactions:
- Aminofructose 6-phosphate => Iminoerythrose 4-phosphate. Aminofructose 6-phosphate + D-Ribose 5-phosphate <=> Iminoerythrose 4-phosphate + Sedoheptulose 7-phosphate (R06590, EC 2.2.1.1). Catalysed by transketolase: SMIR_01920, SMIR_03480.
